Lysine biosynthesis in Halobacteriovorax marinus SJ

Genome GCF_000210915.2 (Bdellovibrionota); 9 of 12 orthologous groups present.

- MetL1, Aspartate kinase (COG0527; EC 2.7.2.4): BMS_RS08250 (WP_014244351.1, 451 aa), BMS_RS12135 (WP_014245115.1, 360 aa)
- Asd, Aspartate-semialdehyde dehydrogenase (COG0136; EC 1.2.1.11): BMS_RS08240 (WP_014244350.1, 371 aa)
- DapA, 4-hydroxy-tetrahydrodipicolinate synthase (COG0329; EC 4.3.3.7): BMS_RS08260 (WP_014244353.1, 292 aa)
- DapB, 4-hydroxy-tetrahydrodipicolinate reductase (COG0289; EC 1.17.1.8): BMS_RS08255 (WP_014244352.1, 223 aa)
- DapD, Tetrahydrodipicolinate N-succinyltransferase (COG2171; EC 2.3.1.117): BMS_RS08265 (WP_044558003.1, 254 aa)
- DapF, Diaminopimelate epimerase (COG0253; EC 5.1.1.7): BMS_RS14740 (WP_044557679.1, 263 aa)
- LysA, Diaminopimelate decarboxylase (COG0019; EC 4.1.1.20): BMS_RS08270 (WP_044557431.1, 401 aa), BMS_RS10360 (WP_014244767.1, 409 aa)
- LysX, LysW-2-aminoadipate ligase (COG0189; EC 6.3.2.43): BMS_RS10130 (WP_014244721.1, 293 aa), BMS_RS11230 (WP_014244939.1, 282 aa), BMS_RS11465 (WP_014244986.1, 407 aa), BMS_RS11740 (WP_044557564.1, 303 aa), BMS_RS11765 (WP_014245046.1, 305 aa), BMS_RS12670 (WP_014245217.1, 316 aa)
- Lys2b, 2-aminoadipate reductase (COG3320; EC 1.2.1.31): BMS_RS08310 (WP_014244363.1, 345 aa)
Not found in this genome: AbgB (COG1473), ARO8 (COG1167), Saccharopine reductase (COG1748)
